Carbohydrate-active enzymes of one genome, by CAZy family (locus or protein name [GenBank protein]).
Glycoside Hydrolases (GH) in 19 proteins; GlycosylTransferases (GT) in 35 proteins; Carbohydrate Esterases (CE) in 2 proteins; Carbohydrate-Binding Modules (CBM) in 6 proteins

GH3
  EUCAG14_05750 (NagZ) [WPK75044.1]
  EUCAG14_32390 (BglB) [WPK77670.1]
GH4
  EUCAG14_31240 (MalH) [WPK77555.1]
GH13
  EUCAG14_06550 (ApU) [WPK75121.1]
  EUCAG14_26670 (Tada_2) [WPK77113.1]
  EUCAG14_13830 (Amys_1) [WPK75832.1]
  EUCAG14_39160 (Amys_2) [WPK78320.1]
GH23
  EUCAG14_19680 (fragment) [WPK76417.1]
  EUCAG14_13710 [WPK75820.1]
  EUCAG14_03110 [WPK74782.1]
GH25
  EUCAG14_04880 (Acm_1) [WPK74959.1]
  EUCAG14_35080 (LyC) [WPK77916.1]
  EUCAG14_17520 (Acm_2) [WPK76201.1]
GH77
  EUCAG14_08880 (MalQ) [WPK75348.1]
GHnc
  EUCAG14_33150 [WPK77727.1]
  EUCAG14_06740 [WPK75140.1]
GT2
  EUCAG14_39000 (Csbb_2) [WPK78304.1]
  EUCAG14_06750 [WPK75141.1]
  EUCAG14_14460 (Arnc_2) [WPK75895.1]
  EUCAG14_06880 [WPK75154.1]
  EUCAG14_20020 (Arnc_3) [WPK76451.1]
  EUCAG14_23750 [WPK76822.1]
  EUCAG14_06720 [WPK75138.1]
  EUCAG14_20030 (GlyG) [WPK76452.1]
  EUCAG14_06760 (WbbL) [WPK75142.1]
  EUCAG14_06780 (Csbb_1) [WPK75144.1]
GT2+GT2
  EUCAG14_06730 (Arnc_1) [WPK75139.1]
GT4
  EUCAG14_06950 (Mgta_1) [WPK75161.1]
  EUCAG14_25270 [WPK76974.1]
  EUCAG14_41610 (PglH) [WPK78559.1]
  EUCAG14_23740 [WPK76821.1]
  EUCAG14_41680 (MshA) [WPK78566.1]
  EUCAG14_25220 [WPK76969.1]
  EUCAG14_41620 (Gtfa_2) [WPK78560.1]
  EUCAG14_41730 (BshA) [WPK78571.1]
  EUCAG14_23790 [WPK76826.1]
GT5
  EUCAG14_06560 (GlgA) [WPK75122.1]
GT28
  EUCAG14_08150 (Ugtp_1) [WPK75275.1]
  EUCAG14_20770 (Ugtp_2) [WPK76526.1]
  EUCAG14_24850 (MurG) [WPK76932.1]
GT35
  EUCAG14_06590 (Glgp_1) [WPK75125.1]
  EUCAG14_31320 (Glgp_2) [WPK77563.1]
GT39
  EUCAG14_23040 [WPK76752.1]
GT51
  EUCAG14_26140 (MtgA) [WPK77060.1]
  EUCAG14_10210 (PbpF) [WPK75480.1]
GT119
  EUCAG14_16890 (Ftsw_1) [WPK76138.1]
  EUCAG14_24860 (Ftsw_2) [WPK76933.1]
GT121
  EUCAG14_04100 [WPK74881.1]
GTnc
  EUCAG14_25200 (Gtfa_1) [WPK76967.1]
  EUCAG14_20010 [WPK76450.1]
  EUCAG14_41630 [WPK78561.1]
CE4
  EUCAG14_01300 [WPK74606.1]
CE9
  EUCAG14_41460 (NagA) [WPK78544.1]
CBM13
  EUCAG14_24200 [WPK76867.1]
CBM48+GH13
  EUCAG14_06600 (Glgb_1) [WPK75126.1]
  EUCAG14_36480 (Glgb_3) [WPK78055.1]
  EUCAG14_29270 (Glgb_2) [WPK77360.1]
CBM54
  EUCAG14_00820 [WPK74558.1]
  EUCAG14_03610 [WPK74832.1]

Together, these records describe Eubacterium callanderi DSM 107592.